L-arginine degradation VI (arginase 2 pathway)

Organism: Physcomitrella patens
Source: MossCyc enzyme list, placed on PMN pathways by enzyme name (computationally predicted pathway/genome database)

Identifier: ARG-PRO-PWY
Pathway class: L-arginine Degradation
Linked pathways: L-proline -> L-proline degradation
Evidence in the reference record: computational

Summary (from the reference record of this pathway):
In AraCyc: The existence of this pathway in Arabidopsis is supported by literature evidence. Arabidopsis enzymes were found for each step of this pathway, suggesting its existence in this organism. However the pathway as it is presented remains to be confirmed. The computational assignment of enzymes and genes to the pathway remains to be validated. In the meantime, more information on curated enzymes from other species can be obtained by clicking on the pathway unification link to MetaCyc (see below).

Reactions in order:
1. H2O + L-arginine => urea + L-ornithine (EC 3.5.3.1; ARGINASE-RXN)
   enzyme: arginase, encoded by Pp3c5_2190
2. L-ornithine + 2-oxoglutarate => L-glutamate + L-glutamate 5-semialdehyde (EC 2.6.1.13; ORNITHINE-GLU-AMINOTRANSFERASE-RXN)
   enzyme: ornithine aminotransferase, encoded by Pp3c10_4490, Pp3c14_3770
3. L-glutamate 5-semialdehyde <=> H+ + H2O + (S)-1-pyrroline-5-carboxylate (SPONTPRO-RXN; spontaneous)
4. (S)-1-pyrroline-5-carboxylate + NAD(P)H + 2 H+ => L-proline + NAD(P)+ (EC 1.5.1.2; PYRROLINECARBREDUCT-RXN)
   enzyme: pyrroline-5-carboxylate reductase, encoded by Pp3c10_15650

Genes (4): Pp3c5_2190, Pp3c10_4490, Pp3c14_3770, Pp3c10_15650
